EMBL GEMs Heliobacterium modesticaldum Ice1 Ice1 ATCC 51547: Cysteine Metabolism
Organism: Heliobacterium modesticaldum Ice1 Ice1 ATCC 51547
14 reactions and 15 genes.
The model file names no subsystems; reactions are grouped by the subsystem or pathway that their identifiers have in BiGG, VMH, KEGG or MetaCyc, so a group may be only a fragment of its pathway.

1. Alanyl aminopeptidase (cys-gly) (AMPTASECG), EC 3.4.13.18
   Cys-Gly + H2O -> L-Cysteine + Glycine  (cytosol)
   Genes: WP_012282926.1

2. Cysteine synthase  Thiosulfate (AHSERL4), EC 2.5.1.47, 2.5.1.49, 4.2.99.8
   O-Acetyl-L-serine + Reduced thioredoxin + Thiosulfate <-> Acetate + L-Cysteine + H+ + Sulfite + Oxidized thioredoxin  (cytosol)
   Genes: WP_012283710.1

3. Cysteine Desulfhydrase (CYSDS), EC 4.4.1.8
   L-Cysteine + H2O -> Hydrogen sulfide + Ammonium + Pyruvate  (cytosol)
   Genes: WP_012282805.1

4. Cysteine synthase (CYSS), EC 2.5.1.65
   O-Acetyl-L-serine + Hydrogen sulfide -> Acetate + L-Cysteine + H+  (cytosol)
   Genes: WP_012281270.1 or WP_012282756.1 or WP_012282809.1 or WP_012283710.1

5. Cysteine desulfurase (CYSDSF)
   L-Cysteine -> L-Alanine + Sulfur  (cytosol)
   Genes: WP_012282926.1

6. Cysteine transaminase (CYSTA), EC 2.6.1.3
   2-Oxoglutarate + L-Cysteine <-> L-Glutamate + Mercaptopyruvate  (cytosol)
   Genes: WP_012283431.1

7. Cysteine synthase (CYSS_2), EC 2.5.1.47, 2.5.1.65
   O-Acetyl-L-serine + Hydrogen sulfide -> Acetate + L-Cysteine  (cytosol)
   Genes: WP_012283710.1

8. Sulfite reductase  NADPH2 (SULR), EC 1.8.1.2
   5 H+ + 3 Nicotinamide adenine dinucleotide phosphate - reduced + Sulfite -> 3 H2O + Hydrogen sulfide + 3 Nicotinamide adenine dinucleotide phosphate  (cytosol)

9. Sulfate adenyltransferase (SADT2), EC 2.7.7.4
   ATP + GTP + H2O + Sulfate -> Adenosine 5'-phosphosulfate + GDP + Phosphate + Diphosphate  (cytosol)
   Genes: WP_012282469.1 or (WP_012281938.1 and WP_012282746.1)

10. Adenylyl-sulfate kinase (ADSK), EC 2.7.1.25
   Adenosine 5'-phosphosulfate + ATP -> ADP + H+ + 3'-Phosphoadenylyl sulfate  (cytosol)

11. Phosphoadenylyl-sulfate reductase (thioredoxin) (PAPSR), EC 1.8.4.8
   3'-Phosphoadenylyl sulfate + Reduced thioredoxin -> 2 H+ + Adenosine 3',5'-bisphosphate + Sulfite + Oxidized thioredoxin  (cytosol)
   Genes: WP_012282550.1 or WP_012282913.1

12. 3',5'-bisphosphate nucleotidase (BPNT), EC 3.1.3.7
   H2O + Adenosine 3',5'-bisphosphate -> AMP + Phosphate  (cytosol)
   Genes: WP_012283589.1

13. Serine O-acetyltransferase (SERAT), EC 2.3.1.30
   Acetyl-CoA + L-Serine <-> O-Acetyl-L-serine + Coenzyme A  (cytosol)
   Genes: WP_012282449.1

14. O-acetyl-L-serine sulfhydrylase (SLCYSS), EC 2.5.1.47
   O-Acetyl-L-serine + Thiosulfate -> Acetate + S-Sulfo-L-cysteine  (cytosol)
   Genes: WP_012283280.1 or WP_012283710.1